A KEGG organism pathway
Organism: Corynebacterium lizhenjunii (Prokaryotes > Bacteria > Actinomycetota > Corynebacterium)
Derived from the reference map by orthology, which does not show that the pathway is active here.

## Genes
G7Y31_02010: DNA-directed RNA polymerase subunit beta [K03043; EC 2.7.7.6]
G7Y31_02015: DNA-directed RNA polymerase subunit beta' [K03046; EC 2.7.7.6]
G7Y31_02405: DNA-directed RNA polymerase subunit alpha [K03040; EC 2.7.7.6]
G7Y31_06235: DNA-directed RNA polymerase subunit omega [K03060; EC 2.7.7.6]

The pathway described above: RNA polymerase - Corynebacterium lizhenjunii
KEGG pathway cliz03020
Class: Genetic Information Processing > Transcription
